Carbon fixation in photosynthetic organisms - Clostridium caseinilyticum
KEGG pathway ccak00710
Organism: Clostridium caseinilyticum (Prokaryotes > Bacteria > Clostridia > Clostridium)
The steps and any description are KEGG's general ones. This genome's genes are matched to them by orthology.
Only part of this genome's gene assignments is listed here.
Class: Metabolism > Energy metabolism

## Reactions
3-Phospho-D-glyceroyl phosphate => D-Glyceraldehyde 3-phosphate. D-Glyceraldehyde 3-phosphate + Orthophosphate + NAD+ <=> 3-Phospho-D-glyceroyl phosphate + NADH + H+ (R01061, EC 1.2.1.12). Catalysed by glyceraldehyde 3-phosphate dehydrogenase (phosphorylating): gap (ACFLKC_01095).
D-Glyceraldehyde 3-phosphate <=> Glycerone phosphate (R01015, EC 5.3.1.1). Catalysed by triosephosphate isomerase (TIM): tpiA (ACFLKC_01105).
D-Glyceraldehyde 3-phosphate + Glycerone phosphate => D-Fructose 1,6-bisphosphate. D-Fructose 1,6-bisphosphate <=> Glycerone phosphate + D-Glyceraldehyde 3-phosphate (R01068, EC 4.1.2.13). Catalysed by fructose-bisphosphate aldolase, class II: fba (ACFLKC_00795).
D-Fructose 1,6-bisphosphate => D-Fructose 6-phosphate. D-Fructose 1,6-bisphosphate + H2O <=> D-Fructose 6-phosphate + Orthophosphate (R00762, EC 3.1.3.11). Catalysed by fructose-1,6-bisphosphatase II: glpX (ACFLKC_11675).
D-Erythrose 4-phosphate + Glycerone phosphate => Sedoheptulose 1,7-bisphosphate. Sedoheptulose 1,7-bisphosphate <=> Glycerone phosphate + D-Erythrose 4-phosphate (R01829, EC 4.1.2.13). Catalysed by fructose-bisphosphate aldolase, class II: fba.
D-Ribose 5-phosphate <=> D-Ribulose 5-phosphate (R01056, EC 5.3.1.6). Catalysed by ribose 5-phosphate isomerase B: rpiB (ACFLKC_00520).
Pyruvate => Phosphoenolpyruvate. ATP + Pyruvate + Orthophosphate <=> AMP + Phosphoenolpyruvate + Diphosphate (R00206, EC 2.7.9.1). Catalysed by pyruvate, orthophosphate dikinase: ppdK (ACFLKC_13360).
